Organism: Picea abies

Inferred computationally, by protein orthology, from the curated rice pathway; names of forms and residue numbers follow that pathway's proteins.

Steps in order:

1. Formation of GABA
Inputs: L-Glu
Outputs: CO2 + GABA
Location: cytosol
Catalyst: Homologues of Glutamate decarboxylase, glutamate decarboxylase activity (EC 4.1.1.15)
Where:
  L-Glu = L-glutamate(1-)
  GABA = gamma-aminobutyric acid zwitterion
  Homologues of Glutamate decarboxylase = any of MA_442130g0010, MA_89828g0010, MA_13282g0020, MA_25943g0010, MA_1610g0010
Followed by: step 2

2. Formation of succinic semialdehyde
Inputs: GABA + PYR
Outputs: L-Ala + SUCCSA
Location: mitochondrial matrix
Catalyst: MA_52613g0010 [mitochondrion], 4-aminobutyrate:pyruvate transaminase activity (EC 2.6.1.96)
Where:
  PYR = pyruvate
  L-Ala = L-alanine zwitterion
  SUCCSA = 4-oxobutanoate

Members (6): MA_13282g0020, MA_1610g0010, MA_25943g0010, MA_442130g0010, MA_52613g0010, MA_89828g0010

Name of the pathway: Glutamate degradation
Plant Reactome R-PAB-1119458; GO: GABA shunt (GO:0006540)

Parent pathway: Amino acid catabolism